Psychrobacter_glaciei_A18_bc62__testmultiplegenomes_RAST_fbamodel_SEED_model (TheMEMOLab/SalmonMicrobialGenomeAtlas_SMGA): Streptomycin biosynthesis
Organism: Psychrobacter glaciei
5 reactions and 1 gene.
The model file names no subsystems; reactions are grouped by the subsystem or pathway that their identifiers have in BiGG, VMH, KEGG or MetaCyc, so a group may be only a fragment of its pathway.

reaction | equation | compartment | EC | gene rule | PMID
1D myo Inositol 3 phosphate phosphohydrolase | H2O + Inositol 3-phosphate => Phosphate + L-Inositol | cytosol_0 | 3.1.3.25 | Psychrobacter_glaciei_A18_bc62__testmultiplegenomes.RAST.CDS.2388 | -
dTTP:alpha-D-glucose-1-phosphate thymidylyltransferase | TTP + Glucose-1-phosphate => dTDPglucose + PPi | cytosol_0 | 2.7.7.24 | unknown gene | -
dTDPglucose 4,6-hydro-lyase | dTDPglucose => dTDP-4-oxo-6-deoxy-D-glucose + H2O | cytosol_0 | 4.2.1.46 | unknown gene | -
dTDP-4-dehydro-6-deoxy-D-glucose 3,5-epimerase | dTDP-4-oxo-6-deoxy-D-glucose => dTDP-4-oxo-L-rhamnose | cytosol_0 | 5.1.3.13 | unknown gene | -
dTDP-6-deoxy-L-mannose:NADP+ 4-oxidoreductase | H+ + NADPH + dTDP-4-oxo-L-rhamnose => dTDP-rhamnose + NADP | cytosol_0 | 1.1.1.133 | unknown gene | -